A KEGG organism pathway
Organism: Kosakonia sp. MUSA4 (Prokaryotes > Bacteria > Enterobacteria > Kosakonia)
The steps and any description are KEGG's general ones. This genome's genes are matched to them by orthology.

Reaction sequence 1
1. L-Glutamate => L-Glutamyl-tRNA(Glu). tRNA(Glu) + L-Glutamate + ATP <=> L-Glutamyl-tRNA(Glu) + Diphosphate + AMP (R05578, EC 6.1.1.17). Catalysed by glutamyl-tRNA synthetase: C0557_18215.
2. L-Glutamyl-tRNA(Glu) => (S)-4-Amino-5-oxopentanoate. L-Glutamyl-tRNA(Glu) + NADPH + H+ <=> (S)-4-Amino-5-oxopentanoate + tRNA(Glu) + NADP+ (R04109, EC 1.2.1.70). Catalysed by glutamyl-tRNA reductase: C0557_13460.
3. (S)-4-Amino-5-oxopentanoate => 5-Aminolevulinate. 5-Aminolevulinate <=> (S)-4-Amino-5-oxopentanoate (R02272, EC 5.4.3.8). Catalysed by glutamate-1-semialdehyde 2,1-aminomutase: hemL (C0557_03390).
4. 5-Aminolevulinate => Porphobilinogen. 2 5-Aminolevulinate <=> Porphobilinogen + 2 H2O (R00036, EC 4.2.1.24). Catalysed by porphobilinogen synthase: C0557_04750.
5. Porphobilinogen => Hydroxymethylbilane. 4 Porphobilinogen + H2O <=> Hydroxymethylbilane + 4 Ammonia (R00084, EC 2.5.1.61). Catalysed by hydroxymethylbilane synthase: C0557_27285.
6. Hydroxymethylbilane => Uroporphyrinogen III. Hydroxymethylbilane <=> Uroporphyrinogen III + H2O (R03165, EC 4.2.1.75). Catalysed by uroporphyrinogen-III synthase: C0557_27280.
7. Uroporphyrinogen III => Coproporphyrinogen III. Uroporphyrinogen III <=> Coproporphyrinogen III + 4 CO2 (R03197, EC 4.1.1.37). Catalysed by uroporphyrinogen decarboxylase: C0557_27690.
8. Coproporphyrinogen III => Protoporphyrinogen IX. Coproporphyrinogen III + Oxygen <=> Protoporphyrinogen IX + 2 CO2 + 2 H2O (R03220, EC 1.3.3.3). Catalysed by coproporphyrinogen III oxidase: C0557_18355. Alternatively: Coproporphyrinogen III + 2 S-Adenosyl-L-methionine <=> Protoporphyrinogen IX + 2 CO2 + 2 L-Methionine + 2 5'-Deoxyadenosine (R06895, EC 1.3.98.3). Catalysed by oxygen-independent coproporphyrinogen III oxidase: hemN (C0557_26430).
9. Protoporphyrinogen IX => Protoporphyrin. Protoporphyrinogen IX + 3 Quinone <=> Protoporphyrin + 3 Hydroquinone (R09489, EC 1.3.5.3). Catalysed by menaquinone-dependent protoporphyrinogen oxidase: C0557_27525. Alternatively: Protoporphyrinogen IX + 3 Acceptor <=> Protoporphyrin + 3 Reduced acceptor (R12605, EC 1.3.99.-). Catalysed by protoporphyrinogen IX oxidase: C0557_10650.
10. Protoporphyrin => Heme. Protoporphyrin + Fe2+ <=> Heme + 2 H+ (R00310, EC 4.98.1.1). Catalysed by protoporphyrin/coproporphyrin ferrochelatase: C0557_05470.

Reaction sequence 2
1. Cob(II)yrinate a,c diamide => Adenosyl cobyrinate a,c diamide. 2 ATP + 2 Cob(II)yrinate a,c diamide + [Reduced NADPH---hemoprotein reductase] <=> 2 Triphosphate + 2 Adenosyl cobyrinate a,c diamide + [Oxidized NADPH---hemoprotein reductase] (R12184, EC 2.5.1.17). Catalysed by cob(I)alamin adenosyltransferase: cobO (C0557_13145).
2. Adenosyl cobyrinate a,c diamide => Adenosyl cobyrinate hexaamide. Adenosyl cobyrinate a,c diamide + 4 L-Glutamine + 4 ATP + 4 H2O <=> Adenosyl cobyrinate hexaamide + 4 L-Glutamate + 4 Orthophosphate + 4 ADP (R05225, EC 6.3.5.10). Catalysed by adenosylcobyric acid synthase: C0557_16180.
3. Adenosyl cobyrinate hexaamide => Adenosyl cobinamide. ATP + Adenosyl cobyrinate hexaamide + (R)-1-Aminopropan-2-ol <=> ADP + Orthophosphate + Adenosyl cobinamide (R07302, EC 6.3.1.10). Catalysed by adenosylcobinamide-phosphate synthase: C0557_16255.
4. Adenosyl cobinamide => Adenosyl cobinamide phosphate. Adenosyl cobinamide + ATP <=> Adenosyl cobinamide phosphate + ADP (R05221, EC 2.7.1.156). Catalysed by adenosylcobinamide kinase / adenosylcobinamide-phosphate guanylyltransferase: C0557_16175. Alternatively: Adenosyl cobinamide + GTP <=> Adenosyl cobinamide phosphate + GDP (R06558, EC 2.7.1.156). Catalysed by adenosylcobinamide kinase / adenosylcobinamide-phosphate guanylyltransferase: C0557_16175.
- Alternative to steps 3-4: Adenosyl cobyrinate hexaamide => Adenosyl cobinamide phosphate. Adenosyl cobyrinate hexaamide + D-1-Aminopropan-2-ol O-phosphate + ATP <=> Adenosyl cobinamide phosphate + ADP + Orthophosphate (R06529, EC 6.3.1.10). Catalysed by adenosylcobinamide-phosphate synthase: C0557_16255.
5. Adenosyl cobinamide phosphate => Adenosine-GDP-cobinamide. Adenosyl cobinamide phosphate + GTP <=> Adenosine-GDP-cobinamide + Diphosphate (R05222, EC 2.7.7.62). Catalysed by adenosylcobinamide kinase / adenosylcobinamide-phosphate guanylyltransferase: C0557_16175.
6. New starting compound: Dimethylbenzimidazole => N1-(5-Phospho-alpha-D-ribosyl)-5,6-dimethylbenzimidazole. Nicotinate D-ribonucleotide + Dimethylbenzimidazole <=> Nicotinate + N1-(5-Phospho-alpha-D-ribosyl)-5,6-dimethylbenzimidazole + H+ (R04148, EC 2.4.2.21). Catalysed by nicotinate-nucleotide--dimethylbenzimidazole phosphoribosyltransferase: cobT (C0557_16165).
7. N1-(5-Phospho-alpha-D-ribosyl)-5,6-dimethylbenzimidazole => alpha-Ribazole. N1-(5-Phospho-alpha-D-ribosyl)-5,6-dimethylbenzimidazole + H2O <=> alpha-Ribazole + Orthophosphate (R04594, EC 3.1.3.73). Catalysed by alpha-ribazole phosphatase: C0557_06810.
8. Adenosine-GDP-cobinamide + alpha-Ribazole => Cobamide coenzyme. Cobamide coenzyme + GMP <=> Adenosine-GDP-cobinamide + alpha-Ribazole (R05223, EC 2.7.8.26). Catalysed by adenosylcobinamide-GDP ribazoletransferase: C0557_16170.

Reaction sequence 3
1. L-Glutamyl-tRNA(Glu) => (S)-4-Amino-5-oxopentanoate. Reaction R04109 (C0557_13460), as in step 2 of reaction sequence 1.
2. (S)-4-Amino-5-oxopentanoate => 5-Aminolevulinate. Reaction R02272 (hemL), as in step 3 of reaction sequence 1.
3. 5-Aminolevulinate => Porphobilinogen. Reaction R00036 (C0557_04750), as in step 4 of reaction sequence 1.
4. Porphobilinogen => Hydroxymethylbilane. Reaction R00084 (C0557_27285), as in step 5 of reaction sequence 1.
5. Hydroxymethylbilane => Uroporphyrinogen III. Reaction R03165 (C0557_27280), as in step 6 of reaction sequence 1.
6. Uroporphyrinogen III => Precorrin 2. 2 S-Adenosyl-L-methionine + Uroporphyrinogen III <=> 2 S-Adenosyl-L-homocysteine + Precorrin 2 (R03194, EC 2.1.1.107). Catalysed by uroporphyrin-III C-methyltransferase / precorrin-2 dehydrogenase / sirohydrochlorin ferrochelatase: cobA (C0557_20815), cobA (C0557_24320); uroporphyrin-III C-methyltransferase: C0557_27275.
7. Precorrin 2 => Sirohydrochlorin. Precorrin 2 + NAD+ <=> Sirohydrochlorin + NADH + H+ (R03947, EC 1.3.1.76). Catalysed by uroporphyrin-III C-methyltransferase / precorrin-2 dehydrogenase / sirohydrochlorin ferrochelatase: cobA.
8. Sirohydrochlorin => Siroheme. Siroheme + 2 H+ <=> Fe2+ + Sirohydrochlorin (R02864, EC 4.99.1.4). Catalysed by uroporphyrin-III C-methyltransferase / precorrin-2 dehydrogenase / sirohydrochlorin ferrochelatase: cobA.

Reaction sequence 4
1. Uroporphyrinogen III => Precorrin 2. Reaction R03194 (cobA, C0557_27275), as in step 6 of reaction sequence 3.
2. Precorrin 2 => Sirohydrochlorin. Reaction R03947 (cobA), as in step 7 of reaction sequence 3.
3. Sirohydrochlorin => Cobalt-sirohydrochlorin. Sirohydrochlorin + Cobalt ion <=> Cobalt-sirohydrochlorin + 2 H+ (R05807, EC 4.99.1.3). Catalysed by sirohydrochlorin cobaltochelatase: C0557_16210.
4. Cobalt-sirohydrochlorin => Cobalt-factor III. Cobalt-sirohydrochlorin + S-Adenosyl-L-methionine <=> Cobalt-factor III + S-Adenosyl-L-homocysteine (R05808, EC 2.1.1.151). Catalysed by precorrin-2/cobalt-factor-2 C20-methyltransferase: C0557_16205.
5. Cobalt-factor III => Cobalt-precorrin 4. S-Adenosyl-L-methionine + Cobalt-factor III + Reduced acceptor <=> S-Adenosyl-L-homocysteine + Cobalt-precorrin 4 + Acceptor (R11580, EC 2.1.1.272). Catalysed by precorrin-3B C17-methyltransferase / cobalt-factor III methyltransferase: cobJ (C0557_16220).
6. Cobalt-precorrin 4 => Cobalt-precorrin 5A. Cobalt-precorrin 4 + S-Adenosyl-L-methionine <=> Cobalt-precorrin 5A + S-Adenosyl-L-homocysteine (R05810, EC 2.1.1.271). Catalysed by precorrin-4/cobalt-precorrin-4 C11-methyltransferase: cbiF (C0557_16230).
7. Cobalt-precorrin 5A => Cobalt-precorrin 5B. Cobalt-precorrin 5A + H2O <=> Cobalt-precorrin 5B + Acetaldehyde (R07772, EC 3.7.1.12). Catalysed by cobalt-precorrin 5A hydrolase: C0557_16225.
8. Cobalt-precorrin 5B => Cobalt-precorrin 6. Cobalt-precorrin 5B + S-Adenosyl-L-methionine <=> Cobalt-precorrin 6 + S-Adenosyl-L-homocysteine (R07773, EC 2.1.1.195). Catalysed by cobalt-precorrin-5B (C1)-methyltransferase: cbiD (C0557_16245).
9. Cobalt-precorrin 6 => Cobalt-dihydro-precorrin 6. Cobalt-precorrin 6 + NADH + H+ <=> Cobalt-dihydro-precorrin 6 + NAD+ (R05812, EC 1.3.1.106). Catalysed by precorrin-6A/cobalt-precorrin-6A reductase: C0557_16215.
10. Cobalt-dihydro-precorrin 6 => Cobalt-precorrin 7. Cobalt-dihydro-precorrin 6 + S-Adenosyl-L-methionine <=> Cobalt-precorrin 7 + S-Adenosyl-L-homocysteine + CO2 (R07774, EC 2.1.1.196). Catalysed by cobalt-precorrin-6B (C15)-methyltransferase: C0557_16235.
11. Cobalt-precorrin 7 => Cobalt-precorrin 8. Cobalt-precorrin 7 + S-Adenosyl-L-methionine <=> Cobalt-precorrin 8 + S-Adenosyl-L-homocysteine (R07775, EC 2.1.1.289). Catalysed by cobalt-precorrin-7 (C5)-methyltransferase: C0557_16240.
12. Cobalt-precorrin 8 <=> Cobyrinate (R05814, EC 5.4.99.60). Catalysed by precorrin-8X/cobalt-precorrin-8 methylmutase: C0557_16250.
13. Cobyrinate => Cob(II)yrinate a,c diamide. Cobyrinate + 2 L-Glutamine + 2 ATP + 2 H2O <=> Cob(II)yrinate a,c diamide + 2 L-Glutamate + 2 ADP + 2 Orthophosphate (R05815, EC 6.3.5.11). Catalysed by cobyrinic acid a,c-diamide synthase: C0557_16260.

Reaction sequence 5 (genes listed for only part of it)
1. Uroporphyrinogen III => Precorrin 2. Reaction R03194 (cobA, C0557_27275), as in step 6 of reaction sequence 3.
2. Precorrin 2 => Precorrin 3A. S-Adenosyl-L-methionine + Precorrin 2 <=> S-Adenosyl-L-homocysteine + Precorrin 3A + H+ (R03948, EC 2.1.1.130). Catalysed by precorrin-2/cobalt-factor-2 C20-methyltransferase: C0557_16205.
3. Precorrin 3A => Precorrin 3B. Reaction R05217. No gene is listed for this step.
4. Precorrin 3B => Precorrin 4. S-Adenosyl-L-methionine + Precorrin 3B <=> S-Adenosyl-L-homocysteine + Precorrin 4 (R05180, EC 2.1.1.131). Catalysed by precorrin-3B C17-methyltransferase / cobalt-factor III methyltransferase: cobJ.
5. Precorrin 4 => Precorrin 5. S-Adenosyl-L-methionine + Precorrin 4 <=> S-Adenosyl-L-homocysteine + Precorrin 5 (R05181, EC 2.1.1.133). Catalysed by precorrin-4/cobalt-precorrin-4 C11-methyltransferase: cbiF.
6. Precorrin 5 => Precorrin 6X. Reaction R05219. No gene is listed for this step.
7. Precorrin 6X => Precorrin 6Y. Precorrin 6Y + NADP+ <=> Precorrin 6X + NADPH + H+ (R05150, EC 1.3.1.54). Catalysed by precorrin-6A/cobalt-precorrin-6A reductase: C0557_16215.
8. Precorrin 6Y => Precorrin 8X. Reaction R05149. No gene is listed for this step.
9. Precorrin 8X <=> Hydrogenobyrinate (R05177, EC 5.4.99.61). Catalysed by precorrin-8X/cobalt-precorrin-8 methylmutase: C0557_16250.
10. Hydrogenobyrinate => Hydrogenobyrinate a,c diamide. Hydrogenobyrinate + 2 L-Glutamine + 2 ATP + 2 H2O <=> Hydrogenobyrinate a,c diamide + 2 Orthophosphate + 2 L-Glutamate + 2 ADP (R05224, EC 6.3.5.9). Catalysed by cobyrinic acid a,c-diamide synthase: C0557_16260.
11. Hydrogenobyrinate a,c diamide => Cob(II)yrinate a,c diamide. Reaction R05227. No gene is listed for this step.

Further reactions
- Coproporphyrin III => Fe-coproporphyrin III. Fe-coproporphyrin III + 2 H+ <=> Coproporphyrin III + Fe2+ (R11329, EC 4.99.1.9). Catalysed by protoporphyrin/coproporphyrin ferrochelatase: C0557_05470.
- Cob(I)yrinate a,c diamide => Adenosyl cobyrinate a,c diamide. Cob(I)yrinate a,c diamide + ATP <=> Adenosyl cobyrinate a,c diamide + Triphosphate (R05220, EC 2.5.1.17). Catalysed by cob(I)alamin adenosyltransferase: cobO.
- Uroporphyrinogen I => Coproporphyrinogen I. Uroporphyrinogen I <=> Coproporphyrinogen I + 4 CO2 (R04972, EC 4.1.1.37). Catalysed by uroporphyrinogen decarboxylase: C0557_27690.
- Fe2+ => Fe3+. Oxygen + 4 Fe2+ + 4 H+ <=> 4 Fe3+ + 2 H2O (R00078, EC 1.16.3.1). Catalysed by bacterioferritin: C0557_24095.
- Heme => Heme O. Heme + H2O + trans,trans-Farnesyl diphosphate <=> Heme O + Diphosphate (R07411, EC 2.5.1.141). Catalysed by heme o synthase: C0557_05130.
- Cob(I)alamin => Cobamide coenzyme. ATP + Cob(I)alamin <=> Triphosphate + Cobamide coenzyme (R01492, EC 2.5.1.17). Catalysed by cob(I)alamin adenosyltransferase: cobO.
- L-Threonine => L-Threonine O-3-phosphate. L-Threonine + ATP <=> L-Threonine O-3-phosphate + ADP (R06531, EC 2.7.1.177). Catalysed by L-threonine kinase: C0557_16265.
- L-Threonine O-3-phosphate => D-1-Aminopropan-2-ol O-phosphate. L-Threonine O-3-phosphate <=> D-1-Aminopropan-2-ol O-phosphate + CO2 (R06530, EC 4.1.1.81). Catalysed by threonine-phosphate decarboxylase: C0557_06815.
- Cobinamide => Adenosyl cobinamide. ATP + Cobinamide <=> Triphosphate + Adenosyl cobinamide (R07268, EC 2.5.1.17). Catalysed by cob(I)alamin adenosyltransferase: cobO.

Name of this pathway: Porphyrin metabolism - Kosakonia sp. MUSA4
KEGG pathway kou00860
Class: Metabolism > Metabolism of cofactors and vitamins

Modules complete in this genome
- Heme biosynthesis, plants and bacteria, glutamate => heme (M00121)
- Cobalamin biosynthesis, cobyrinate a,c-diamide => cobalamin (M00122)
- Siroheme biosynthesis, glutamyl-tRNA => siroheme (M00846)
